Organism: Mus musculus (translated from human by orthology)
Modification: phosphorylation
Evidence: text mining, prediction, high-throughput screens or automatic expansion of pathway diagrams; not curated as such by hand; the effect may be indirect

Proteins and sites reported downstream:
Stat3: Tyr704 [REACH; PMID 30374177]; Tyr705 [REACH; PMID 30374177]

Upstream protein: Tpi1
Protein name: Triosephosphate isomerase